Organism: Penicillium italicum. Proteins placed by automatic annotation (unreviewed entries).

Other members. Genes: PITC_074400 (A0A0A2LCD0), PITC_002650 (A0A0A2LDB4), PITC_025740 (A0A0A2LFT4)

Pathway: sphingolipid metabolism (lipid metabolism) in Penicillium italicum.
